# Other glycan degradation - Carnobacterium maltaromaticum
KEGG pathway cml00511
Organism: Carnobacterium maltaromaticum (Prokaryotes > Bacteria > Bacilli > Carnobacterium)
Derived from the reference map by orthology, which does not show that the pathway is active here.
Class: Metabolism > Glycan biosynthesis and metabolism

## Genes
* BN424_3024: alpha-mannosidase [K01191; EC 3.2.1.24]
* asnA2 (BN424_2867): asparaginase family protein [K01444; EC 3.5.1.26]
